TGF-beta signaling pathway - Nematostella vectensis (starlet sea anemone)
KEGG pathway nve04350
Organism: Nematostella vectensis (starlet sea anemone) (Eukaryotes > Animals > other Eumetazoa > Cnidarians)
Projected from a reference pathway through KEGG orthologs, so not all of it need apply to this organism.
Class: Environmental Information Processing > Signal transduction

The transforming growth factor-beta (TGF-beta) family members, which include TGF-betas, activins and bone morphogenetic proteins (BMPs), are structurally related secreted cytokines found in species ranging from worms and insects to mammals. A wide spectrum of cellular functions such as proliferation, apoptosis, differentiation and migration are regulated by TGF-beta family members. TGF-beta family member binds to the Type II receptor and recruits Type I, whereby Type II receptor phosphorylates and activates Type I. The Type I receptor, in turn, phosphorylates receptor-activated Smads ( R-Smads: Smad1, Smad2, Smad3, Smad5, and Smad8). Once phosphorylated, R-Smads associate with the co-mediator Smad, Smad4, and the heteromeric complex then translocates into the nucleus. In the nucleus, Smad complexes activate specific genes through cooperative interactions with other DNA-binding and coactivator (or co-repressor) proteins.

Interactions and regulation (reference wiring, genes placed by orthology):
Key: -> activation, -| inhibition, => induced expression, =| repressed expression, --- binding, -+- dissociation, ..> indirect effect, -/- lost interaction, ... state change.
5510773 [BMP2]/5519265 [BMP2]/5518408 [BMP6] -> 5513627 [BMPR1B]/5521337 [ACVR1]
5513627 [BMPR1B]/5521337 [ACVR1] -> 5519264 [SMAD1] (phosphorylation)
5513627 [BMPR1B]/5521337 [ACVR1] --- 5513139 [BMPR2]/5521759 [ACVR2A]; 5512779 [NEO1]
5502564 [RGMA] --- 5513627 [BMPR1B]/5521337 [ACVR1]
5519264 [SMAD1] -> 5502276 [SMAD4]
5516341 [GREM] -| 5510773 [BMP2] group (5510773 [BMP2], 5519265 [BMP2], 5518408 [BMP6], 5501905 [GDF7])
5510773 [BMP2] group -> 5513139 [BMPR2]
5513227 [CHRD] -| 5510773 [BMP2] group
5510773 [BMP2]/5519265 [BMP2] -> 5513627 [BMPR1B]/5521337 [ACVR1]
5508427 [NOG]/5508445 [NOG] -| 5510773 [BMP2] group
116615720 [BAMBI] -| 5513627 [BMPR1B]/5521337 [ACVR1]
5508961 [ERK] -| 5519264 [SMAD1]; 5511248 [SMAD3]
5511248 [SMAD3] -> 5502276 [SMAD4]
5508372 [TMEM53]/5521380 [TMEM53] -| 5519264 [SMAD1]
5513546 [LEMD3] -| 5519264 [SMAD1]; 5511248 [SMAD3]
116615720 [BAMBI] -| 5501225 [TGFBR1]
5501225 [TGFBR1] -> 5511248 [SMAD3] (phosphorylation)
5511247 [SMAD6] -| 5511248 [SMAD3]; 5519264 [SMAD1]
116601353 [MADHIP]/5507600 [MADHIP] -+- 5511248 [SMAD3]
the complex of 5502276 [SMAD4] + 5511248 [SMAD3] -> the complex of 5507044 [E2F4_5] + 5518535 [RBL1]
the complex of 5507044 [E2F4_5] + 5518535 [RBL1] =| 5506937 [MYC]/5520948 [MYC]
the complex of 5514721 [SKP1] + 5509071 [CUL1] + 5509443 [RBX1] -| 5511248 [SMAD3]
116618955 [SKI] --- the complex of 5522239 [HDAC1_2] + 5513239 [SIN3A]
the complex of 116618955 [SKI] + 5522239 [HDAC1_2] + 5513239 [SIN3A] -| 5502276 [SMAD4]
116618549 [TGIF1] -| 5511248 [SMAD3]
116615720 [BAMBI] -| 5521337 [ACVR1]
5521337 [ACVR1] -> 5511248 [SMAD3] (phosphorylation)
5504892 [PPP2R1]/5500404 [PPP2C] -> 5512874 [RPS6KB] (dephosphorylation)

Genes:
5513227: chordin isoform X2 [K04657]
5508427: noggin [K04658]
5508445: noggin-1 [K04658]
5516341: cerberus [K23318]
5513940: LOW QUALITY PROTEIN: uncharacterized protein LOC5513940 [K16857]
5500959: follistatin-A isoform X1 [K04661]
5510773: bone morphogenetic protein 2 isoform X1 [K21283]
5519265: bone morphogenetic protein 2 [K21283]
5518408: bone morphogenetic protein 7 [K16620]
5501905: growth/differentiation factor 6-A [K20013]
5507741: uncharacterized protein LOC5507741 [K06825]
5513627: bone morphogenetic protein receptor type-1B [K13578; EC 2.7.11.30]
5521337: activin receptor type-1 [K04675; EC 2.7.11.30]
5513139: bone morphogenetic protein receptor type-2 isoform X1 [K04671; EC 2.7.11.30]
5521759: activin receptor type-2A isoform X1 [K04670; EC 2.7.11.30]
5512779: neogenin isoform X1 [K06766]
5502564: RGM domain family member [K23096]
5501225: TGF-beta receptor type-1 [K04674; EC 2.7.11.30]
5518195: bone morphogenetic protein receptor type-1B [K13596; EC 2.7.11.30]
116615720: BMP and activin membrane-bound inhibitor homolog [K10162]
5519264: mothers against decapentaplegic homolog 5 isoform X2 [K04676]
5511248: mothers against decapentaplegic homolog 3 [K23605]
5502276: mothers against decapentaplegic homolog 4 isoform X1 [K04501]
5511247: mothers against decapentaplegic homolog 6 [K04677]
116601353: uncharacterized protein LOC116601353 [K04679]
5507600: zinc finger FYVE domain-containing protein 9 [K04679]
5509443: RING-box protein 1 [K03868; EC 2.3.2.32]
5509071: cullin-1 [K03347]
5514721: S-phase kinase-associated protein 1 [K03094]
5508961: mitogen-activated protein kinase 1 [K04371; EC 2.7.11.24]
5508372: transmembrane protein 53 [K28359]
5521380: transmembrane protein 53 [K28359]
5513546: inner nuclear membrane protein Man1 isoform X1 [K19410]
5510142: rho-related GTP-binding protein RhoA-A [K04513]
5511120: ras-like GTP-binding protein RHO [K04513]
5504892: serine/threonine-protein phosphatase 2A 65 kDa regulatory subunit [K03456]
5500404: serine/threonine-protein phosphatase 2A catalytic subunit beta isoform [K04382; EC 3.1.3.16]
5512874: ribosomal protein S6 kinase beta-1 isoform X2 [K04688; EC 2.7.11.1]
5518535: retinoblastoma-like protein 1 isoform X2 [K04681]
5507044: transcription factor E2F5 isoform X1 [K04682]
5512485: histone acetyltransferase p300 isoform X1 [K04498; EC 2.3.1.48]
116618955: ski oncogene-like [K26503]
5513239: paired amphipathic helix protein Sin3a isoform X1 [K11644]
5522239: probable histone deacetylase 1-B isoform X1 [K06067; EC 3.5.1.98]
116618549: homeobox protein TGIF2-like [K19383]
5506937: transcriptional regulator Myc-A isoform X2 [K04377]
5520948: transcriptional regulator Myc-A isoform X2 [K04377]
